7,8-dihydroneopterin triphosphate biosynthesis in Kocuria coralli

Class: Cofactor biosynthesis. Proteins placed by automatic annotation (unreviewed entries).

Sub-pathway: 7,8-dihydroneopterin triphosphate from GTP
Step 1 of 1: GTP cyclohydrolase I (EC 3.5.4.16). Genes: folE (FCK90_08375, A0A5J5KXI7)
  GTP + H2O = 7,8-dihydroneopterin 3'-triphosphate + formate + H(+) [RHEA:17473]
